Organism: Paenirhizobium selenitireducens ATCC BAA-1503. Proteins placed by automatic annotation (unreviewed entries).

Member: thymidylate synthase (EC 2.1.1.45). Genes: thyA (RHIZ70_2089, A0A376AEW6)
  dUMP + (6R)-5,10-methylene-5,6,7,8-tetrahydrofolate = 7,8-dihydrofolate + dTMP [RHEA:12104]

Pathway: dTTP biosynthesis (pyrimidine metabolism) in Paenirhizobium selenitireducens ATCC BAA-1503.
